L-phenylalanine degradation in Buceros rhinoceros silvestris

Class: Amino-acid degradation. Proteins placed by automatic annotation (unreviewed entries).

Sub-pathway: acetoacetate and fumarate from L-phenylalanine
Step 1 of 6: phenylalanine 4-monooxygenase (EC 1.14.16.1). Genes: N320_09951 (A0A091HHC3)
  (6R)-L-erythro-5,6,7,8-tetrahydrobiopterin + L-phenylalanine + O2 = (4aS,6R)-4a-hydroxy-L-erythro-5,6,7,8-tetrahydrobiopterin + L-tyrosine [RHEA:20273]
Step 2 of 6: tyrosine transaminase (EC 2.6.1.5); aromatic-amino-acid transaminase (EC 2.6.1.57). Genes: N320_07384 (A0A091HJQ9)
  L-tyrosine + 2-oxoglutarate = 3-(4-hydroxyphenyl)pyruvate + L-glutamate [RHEA:15093]
Step 4 of 6: homogentisate 1,2-dioxygenase (EC 1.13.11.5). Genes: N320_01021 (A0A091HS31)
  homogentisate + O2 = 4-maleylacetoacetate + H(+) [RHEA:15449]
Step 5 of 6: maleylacetoacetate isomerase (EC 5.2.1.2); glutathione transferase (EC 2.5.1.18). Genes: N320_06542 (A0A091GZL8)
  4-maleylacetoacetate = 4-fumarylacetoacetate [RHEA:14817]
  RX + glutathione = an S-substituted glutathione + a halide anion + H(+) [RHEA:16437]
Step 6 of 6: fumarylacetoacetase (EC 3.7.1.2). Genes: N320_00347 (A0A091HCD6)
  4-fumarylacetoacetate + H2O = acetoacetate + fumarate + H(+) [RHEA:10244]
